GDP-alpha-D-mannose biosynthesis in Onchocerca ochengi

Class: Nucleotide-sugar biosynthesis. Proteins placed by automatic annotation (unreviewed entries).

Sub-pathway: alpha-D-mannose 1-phosphate from D-fructose 6-phosphate
Step 1 of 2: mannose-6-phosphate isomerase (EC 5.3.1.8). Genes: NOO_LOCUS2684 (A0A182E3X1), NOO_LOCUS5332 (A0A182EBA0)
  D-mannose 6-phosphate = D-fructose 6-phosphate [RHEA:12356]
Step 2 of 2: phosphomannomutase (EC 5.4.2.8). Genes: NOO_LOCUS1330 (A0A182E059)
  alpha-D-mannose 1-phosphate = D-mannose 6-phosphate [RHEA:11140]

Not placed at a step:
Other members. Genes: NOO_LOCUS2418 (A0A182E364), NOO_LOCUS3291 (A0A182E5L0)
